Organism: [Phormidium] sp. ETS-05, genome GCF_016446395.1 (Cyanobacteriota); 3 of 12 orthologous groups of one pathway present.

- RlmN, 23S rRNA A2503 and tRNA A37 adenine C2-methylase RlmN (COG0820; EC 2.1.1.192): HEQ85_RS08430 (WP_199249125.1, 355 aa)
  (1) adenosine(2503) in 23S rRNA + 2 reduced [2Fe-2S]-[ferredoxin] + 2 S-adenosyl-L-methionine = 2-methyladenosine(2503) in 23S rRNA + 5'-deoxyadenosine + L-methionine + 2 oxidized [2Fe-2S]-[ferredoxin] + S-adenosyl-L-homocysteine. (2) adenosine(37) in tRNA + 2 reduced [2Fe-2S]-[ferredoxin] + 2 S-adenosyl-L-methionine = 2-methyladenosine(37) in tRNA + 5'-deoxyadenosine + L-methionine + 2 oxidized [2Fe-2S]-[ferredoxin] + S-adenosyl-L-homocysteine
- RluA, 23S rRNA- or tRNA-specific pseudouridine synthase RluA (COG0564; EC 5.4.99.28;EC 5.4.99.29): HEQ85_RS10750 (WP_199249511.1, 307 aa)
  uridine(32) in tRNA = pseudouridine(32) in tRNA; uridine(746) in 23S rRNA = pseudouridine(746) in 23S rRNA
- MrnC, 23S rRNA maturation mini-RNase III (COG1939; EC 3.1.26.-): HEQ85_RS21950 (WP_199250568.1, 144 aa)
Not found in this genome: RlmE (COG0293), RlmF (COG3129), RlmH (COG1576), RlmJ (COG2961), RlmK (COG1092), RlmL (COG0116), RlmM (COG2933), RlhA (COG0826), YhaM (COG3481)

Pathway or system: 23S rRNA modification.
